# Cationic antimicrobial peptide (CAMP) resistance - Allomeiothermus silvanus
KEGG pathway msv01503
Organism: Allomeiothermus silvanus (Prokaryotes > Bacteria > Deinococcota > Allomeiothermus)
Derived from the reference map by orthology, which does not show that the pathway is active here.
Class: Human Diseases > Drug resistance: antimicrobial

[Interactions and regulation (reference wiring, genes placed by orthology)]
* Mesil_2246 [acrA] binds Mesil_2247 [acrB].
* The complex of Mesil_2246 [acrA] + Mesil_2247 [acrB] binds Mesil_1064 [tolC]/Mesil_2244 [tolC].
* Mesil_0866 [lpxA] activates KDO2-lipid A.

[Genes]
* Mesil_1218: cell wall hydrolase/autolysin [K01448; EC 3.5.1.28]
* Mesil_1410: N-acetylmuramoyl-L-alanine amidase [K01448; EC 3.5.1.28]
* Mesil_2049: cell wall hydrolase/autolysin [K01448; EC 3.5.1.28]
* Mesil_2424: cell wall hydrolase/autolysin [K01448; EC 3.5.1.28]
* Mesil_1607: peptidase S1 and S6 chymotrypsin/Hap [K04771; EC 3.4.21.107]
* Mesil_2246: efflux transporter, RND family, MFP subunit [K03585]
* Mesil_2247: acriflavin resistance protein [K18138]
* Mesil_1064: outer membrane efflux protein [K12340]
* Mesil_2244: outer membrane efflux protein [K12340]
* Mesil_0866: acyl-(acyl-carrier-protein)--UDP-N-acetylglucosamine O-acyltransferase [K00677; EC 2.3.1.129]
